[Ruminococcus] torques 17EGH124
===============================

Carbohydrate-active enzymes of this genome, by CAZy family (locus or protein name [GenBank protein]).
Taxonomy ID: 33039
Lineage: cellular organisms; Bacteria; Bacillati; Bacillota; Clostridia; Lachnospirales; Lachnospiraceae; Mediterraneibacter
Glycoside Hydrolases (GH) in 53 proteins; GlycosylTransferases (GT) in 20 proteins; Carbohydrate Esterases (CE) in 4 proteins; Carbohydrate-Binding Modules (CBM) in 29 proteins

GH1 (2): Rumi2_13810 (fragment) [BEI78221.1]; Rumi2_13880 (fragment) [BEI78228.1]
GH2 (2): Rumi2_16050 (fragment) [BEI78445.1]; Rumi2_16060 (fragment) [BEI78446.1]
GH2+CBM32+CBM32 (1): Rumi2_22580 [BEI79098.1]
GH4 (2): Rumi2_16010 (MelA) [BEI78441.1]; Rumi2_21190 [BEI78959.1]
GH13 (4): Rumi2_17490 (fragment) [BEI78589.1]; Rumi2_17500 (fragment) [BEI78590.1]; Rumi2_23510 [BEI79191.1]; Rumi2_09280 [BEI77768.1]
GH18 (1): Rumi2_20260 [BEI78866.1]
GH23 (1): Rumi2_15360 [BEI78376.1]
GH25 (1): Rumi2_00570 [BEI76897.1]
GH25+CBM50+CBM50 (1): Rumi2_18570 [BEI78697.1]
GH29 (1): Rumi2_16850 [BEI78525.1]
GH29+CBM32 (1): Rumi2_16830 [BEI78523.1]
GH31+CBM32 (1): Rumi2_16910 [BEI78531.1]
GH33 (2): Rumi2_14690 [BEI78309.1]; Rumi2_14700 [BEI78310.1]
GH42 (1): Rumi2_23470 [BEI79187.1]
GH51 (1): Rumi2_14490 [BEI78289.1]
GH73 (1): Rumi2_04560 [BEI77296.1]
GH77 (1): Rumi2_14400 (MalQ) [BEI78280.1]
GH84+CBM32 (1): Rumi2_05870 [BEI77427.1]
GH84+CBM32+CBM32+CBM32+CBM32 (1): Rumi2_00720 [BEI76912.1]
GH84+CBMnc+CBMnc+CBMnc (1): Rumi2_20690 [BEI78909.1]
GH89 (2): Rumi2_03710 (fragment) [BEI77211.1]; Rumi2_03700 (fragment) [BEI77210.1]
GH95 (2): Rumi2_15850 [BEI78425.1]; Rumi2_18610 [BEI78701.1]
GH101 (2): Rumi2_20080 (fragment) [BEI78848.1]; Rumi2_20090 (fragment) [BEI78849.1]
GH101+CBM32 (1): Rumi2_10550 [BEI77895.1]
GH112 (1): Rumi2_21560 (GnpA) [BEI78996.1]
GH123 (1): Rumi2_24620 [BEI79302.1]
GH136 (1): Rumi2_12700 [BEI78110.1]
GH190 (1): Rumi2_01590 (SleC) [BEI76999.1]
GHnc (1): Rumi2_14720 [BEI78312.1]
GT2 (5): Rumi2_02990 [BEI77139.1]; Rumi2_03040 [BEI77144.1]; Rumi2_05510 [BEI77391.1]; Rumi2_14990 [BEI78339.1]; Rumi2_20510 [BEI78891.1]
GT4 (3): Rumi2_03100 (fragment) [BEI77150.1]; Rumi2_03090 [BEI77149.1]; Rumi2_14230 [BEI78263.1]
GT5 (1): Rumi2_07620 (GlgA) [BEI77602.1]
GT26 (1): Rumi2_03080 (TagA) [BEI77148.1]
GT28 (1): Rumi2_19330 [BEI78773.1]
GT35 (2): Rumi2_20140 [BEI78854.1]; Rumi2_14410 (GlgP) [BEI78281.1]
GT51 (2): Rumi2_03540 [BEI77194.1]; Rumi2_08280 [BEI77668.1]
GT119 (3): Rumi2_03290 (Spove_2) [BEI77169.1]; Rumi2_06000 (RodA) [BEI77440.1]; Rumi2_06580 [BEI77498.1]
GTnc (2): Rumi2_03000 [BEI77140.1]; Rumi2_25680 [BEI79408.1]
CE3+GH123 (1): Rumi2_14900 [BEI78330.1]
CE4 (2): Rumi2_01340 (PdaA) [BEI76974.1]; Rumi2_09190 [BEI77759.1]
CE9 (1): Rumi2_10200 (NagA) [BEI77860.1]
CBM13+CBM13+CBM13+CBM13+CBM13+CBM13+GHnc (1): Rumi2_02950 [BEI77135.1]
CBM32 (3): Rumi2_03720 (fragment) [BEI77212.1]; Rumi2_01620 [BEI77002.1]; Rumi2_05860 [BEI77426.1]
CBM32+CBM32+GH20+CBM32 (4): Rumi2_23370 [BEI79177.1]; Rumi2_15640 [BEI78404.1]; Rumi2_23270 [BEI79167.1]; Rumi2_19300 [BEI78770.1]
CBM32+GH36+CBM32 (1): Rumi2_20670 [BEI78907.1]
CBM32+GH36+CBM32+CBMnc (1): Rumi2_20540 [BEI78894.1]
CBM34+GH13 (1): Rumi2_21040 [BEI78944.1]
CBM40+CBM40+GH33 (1): neuraminidase (NanA) [BEI77001.1]
CBM40+GH33 (1): Rumi2_12990 [BEI78139.1]
CBM48+GH13 (2): Rumi2_20560 (GlgB) [BEI78896.1]; Rumi2_04060 (GlgX) [BEI77246.1]
CBM50 (2): Rumi2_23100 [BEI79150.1]; Rumi2_19120 [BEI78752.1]
CBM50+GH18 (1): Rumi2_12750 [BEI78115.1]
CBMnc+CBM51 (1): Rumi2_22820 [BEI79122.1]